RNA biosynthesis > RNA polymerase II-dependent transcription > transcription initiation > TFIIh basal transcription factor complex > CAK kinase module > scaffolding component TFB3
Trochodendron aralioides, MapMan bin assignment (PLAZA 5.0)

Identifier: 15.3.3.5.2.3
Parent bin: RNA biosynthesis > RNA polymerase II-dependent transcription > transcription initiation > TFIIh basal transcription factor complex > CAK kinase module

Genes assigned to this bin (1):
- TAR625G0504
